Organism: Sorghum bicolor
Source: MapMan bin assignment (PLAZA 5.0)

Channel (2):
LOC8056381 LOC8081517

Receptor GTPase (4):
LOC8058121 LOC8075989 LOC8079666 LOC8084784

Receptor GTPase (1):
LOC110431641

Preprotein receptor (1):
LOC8063401

Regulatory factor (1):
LOC8072430

Regulatory kinase (1):
- LOC110430959 (E3 ubiquitin-protein ligase KEG)

MapMan bin: Protein translocation > chloroplast > outer envelope TOC translocation system
Identifier: 23.1.2
Parent bin: Protein translocation > chloroplast
Child terms with annotated genes: Protein translocation > chloroplast > outer envelope TOC translocation system > translocation channel (Toc75-III) (2); Protein translocation > chloroplast > outer envelope TOC translocation system > receptor GTPase (Toc90/120/132/159) (4); Protein translocation > chloroplast > outer envelope TOC translocation system > receptor GTPase (Toc33/Toc34) (1); Protein translocation > chloroplast > outer envelope TOC translocation system > preprotein receptor (Toc64-III) (1); Protein translocation > chloroplast > outer envelope TOC translocation system > regulatory factor (Toc12) (1); Protein translocation > chloroplast > outer envelope TOC translocation system > regulatory kinase (KOG1) (1)
